A KEGG organism pathway
Organism: Anaeromyxobacter oryzae (Prokaryotes > Bacteria > Myxococcota > Anaeromyxobacter)
The steps and any description are KEGG's general ones. This genome's genes are matched to them by orthology.

[Reactions]
L-Glutamate => L-Glutamyl 5-phosphate. ATP + L-Glutamate <=> ADP + L-Glutamyl 5-phosphate (R00239, EC 2.7.2.11). Catalysed by glutamate 5-kinase: proB (AMOR_27670).
L-Glutamyl 5-phosphate => L-Glutamate 5-semialdehyde. L-Glutamate 5-semialdehyde + Orthophosphate + NADP+ <=> L-Glutamyl 5-phosphate + NADPH + H+ (R03313, EC 1.2.1.41). Catalysed by glutamate-5-semialdehyde dehydrogenase: proA (AMOR_27680).

Name of this pathway: Carbapenem biosynthesis - Anaeromyxobacter oryzae
KEGG pathway aory00332
Class: Metabolism > Biosynthesis of other secondary metabolites
